Organism: Spirodela polyrhiza
Source: MapMan bin assignment (PLAZA 5.0)

Genes assigned to this bin (1):
- Spipo10G0045600

MapMan bin: RNA processing > organelle machinery > pre-mRNA splicing > plastidial RNA splicing > splicing factor (CFM2)
Identifier: 16.11.4.1.2
Parent bin: RNA processing > organelle machinery > pre-mRNA splicing > plastidial RNA splicing
